EMBL GEMs Sulfurospirillum cavolei UCH003, a genome-scale metabolic model of Sulfurospirillum cavolei UCH003: subsystems with one or two reactions
The model file names no subsystems; reactions are grouped by the subsystem or pathway that their identifiers have in BiGG, VMH, KEGG or MetaCyc, so a group may be only a fragment of its pathway.

1. 4-Aminobutyraldehyde:NAD+ oxidoreductase, EC 1.2.1.3
   4-Aminobutanal + H2O + Nicotinamide adenine dinucleotide phosphate => 4-Aminobutanoate + 2 H+ + Nicotinamide adenine dinucleotide phosphate - reduced  (cytosol)
   Genes: WP_060825058.1
Subsystem: Urea cycle and metabolism of amino groups

1. Phosphoacetylglucosamine mutase, EC 5.4.2.3
   N-Acetyl-D-glucosamine 6-phosphate <=> N-Acetyl-D-glucosamine 1-phosphate  (cytosol)
Subsystem: Aminosugars metabolism

1. 4 amino 5 hydroxymethyl 2 methylpyrimidine synthetase
   5-amino-1-(5-phospho-D-ribosyl)imidazole + H2O => 4-Amino-5-hydroxymethyl-2-methylpyrimidine + Glycolaldehyde + 0.5 O2 + Phosphate  (cytosol)
   Genes: WP_060826493.1
Subsystem: Coenzymes and prosthetic groups

1. Phosphoribosylaminoimidazole carboxylase, EC 4.1.1.21
   5-amino-1-(5-phospho-D-ribosyl)imidazole + CO2 <=> 5-amino-1-(5-phospho-D-ribosyl)imidazole-4-carboxylate + H+  (cytosol)
   Genes: WP_039673192.1
Subsystem: IMP Biosynthesis

1. D-alanine transaminase, EC 2.6.1.21
   2-Oxoglutarate + D-Alanine <=> D-Glutamate + Pyruvate  (cytosol)
   Genes: WP_039674613.1
Subsystem: Stickland Reaction

1. Alcohol dehydrogenase  glycerol  NADP, EC 1.1.1.72
   D-Glyceraldehyde + H+ + Nicotinamide adenine dinucleotide phosphate - reduced => Glycerol + Nicotinamide adenine dinucleotide phosphate  (cytosol)
   Genes: WP_060826028.1 or WP_060826832.1
2. D-Glyceraldehyde dehydrogenase, EC 1.2.1.3
   D-Glyceraldehyde + H2O + Nicotinamide adenine dinucleotide => (R)-Glycerate + 2 H+ + Nicotinamide adenine dinucleotide - reduced  (cytosol)
   Genes: WP_060825058.1
Subsystem: Glycerolipid metabolism

1. Aldehyde dehydrogenase (indole-3-acetaldehyde, NAD), EC 1.2.1.3
   H2O + Nicotinamide adenine dinucleotide + Indole 3 acetaldehyde => 2 H+ + Nicotinamide adenine dinucleotide - reduced + Indole 3 acetate  (cytosol)
2. Tryptophan transaminase, EC 2.6.1.27
   2-Oxoglutarate + L-Tryptophan <=> L-Glutamate + Indolepyruvate  (cytosol)
   Genes: WP_060826741.1
Subsystem: Tryptophan metabolism

1. Anthranilate synthase 2, EC 4.1.3.27
   Chorismate + Ammonium => Anthranilate + H+ + H2O + Pyruvate  (cytosol)
   Genes: WP_041962165.1 and WP_060826481.1
Subsystem: Phenylalanine, tyrosine and tryptophan biosynthesis

1. Benzoylsuccinyl-CoA thiolase
   Coenzyme A + 4 H+ + O-Succinylbenzoyl-CoA <=> Succinyl-CoA + Benzoyl-CoA  (cytosol)
2. Succinyl:benzoate CoA transferase
   4 H+ + Succinyl-CoA + Benzoate <=> Succinate + Benzoyl-CoA  (cytosol)
Subsystem: Aromatic Compound degradation

1. C180SN
   Acetoacetyl-ACP + 23 H+ + 7 Malonyl-[acyl-carrier protein] + 16 Nicotinamide adenine dinucleotide phosphate - reduced => 7 Acyl carrier protein + 7 CO2 + 8 H2O + 16 Nicotinamide adenine dinucleotide phosphate + Octadecanoyl-ACP (n-C18:0ACP)  (cytosol)
   Genes: WP_039671944.1 and WP_060825364.1 and WP_060825365.1 and WP_060826574.1
2. KAS HP2
   2 H+ + Malonyl-[acyl-carrier protein] + Nicotinamide adenine dinucleotide phosphate - reduced + Palmitoyl-ACP (n-C16:0ACP) => (R)-3-Hydroxyoctadecanoyl-[acyl-carrier protein] + Acyl carrier protein + CO2 + Nicotinamide adenine dinucleotide phosphate  (cytosol)
   Genes: WP_039671944.1 and WP_060825364.1 and WP_060825365.1 and WP_060826574.1
Subsystem: Fatty acid synthesis

1. CCP, EC 1.11.1.5
   2 H+ + Hydrogen peroxide + 2 Ferrocytochrome c-553 => 2 H2O + 2 Ferricytochrome c-553  (cytosol)
   Genes: WP_060826578.1
Subsystem: ROS Detoxification

1. CDAPPA HP, EC 3.6.1.26
   H2O + CDP-Diacylglycerol Hp specific => CMP + 2 H+ + Phosphatidic acid Hp specific  (cytosol)
2. DASYN HP, EC 2.7.7.41
   CTP + H+ + Phosphatidic acid Hp specific <=> Diphosphate + CDP-Diacylglycerol Hp specific  (cytosol)
   Genes: WP_039675588.1
Subsystem: Glycerolipid Synthesis

1. CTP synthase  NH3, EC 6.3.4.2
   ATP + Ammonium + UTP => ADP + CTP + 2 H+ + Phosphate  (cytosol)
   Genes: WP_060826898.1
2. 5-Methylcytosine aminohydrolase, EC 3.5.4.1
   H+ + H2O + 5-Methylcytosine <=> Ammonium + Thymine  (cytosol)
Subsystem: Nucleotide Metabolism

1. DCTP deaminase, EC 3.5.4.13
   CTP + H+ + H2O => Ammonium + UTP  (cytosol)
   Genes: WP_039675336.1
2. Pyruvate kinase(5), EC 2.7.1.40
   H+ + IDP + Phosphoenolpyruvate => ITP + Pyruvate  (cytosol)
   Genes: WP_060826523.1
Subsystem: Pyrimidine metabolism

1. Stearoyl CoA desaturase  n C180CoA   n C181CoA, EC 1.14.19.1
   H+ + Nicotinamide adenine dinucleotide phosphate - reduced + O2 + Stearoyl-CoA (n-C18:0CoA) => 2 H2O + Nicotinamide adenine dinucleotide phosphate + Octadecenoyl-CoA (n-C18:1CoA)  (cytosol)
2. PLCD
   H2O + Phosphatidyl 1D myo inositol => 1,2-Diacyl-sn-glycerol (dihexadecanoyl, n-C16:0) + H+ + 1D-myo-Inositol 1-phosphate  (cytosol)
Subsystem: Fatty Acid Metabolism

1. DHORD3, EC 1.3.3.1
   (S)-Dihydroorotate + Menaquinone 6 <=> Orotate + Menaquinol 6  (cytosol)
   Genes: WP_060825781.1
Subsystem: UTP/CTP de novo Synthesis

1. Fatty acid  CoA ligase  tetradecanoate
   ATP + Coenzyme A + Tetradecanoate (n-C14:0) => AMP + Diphosphate + Tetradecanoyl-CoA (n-C14:0CoA)  (cytosol)
   Genes: WP_039671894.1 or WP_060825664.1
Subsystem: Fatty Acid Degradation

1. Formate dehydrogenase, EC 1.2.1.2
   Formate + Nicotinamide adenine dinucleotide => CO2 + Nicotinamide adenine dinucleotide - reduced  (cytosol)
   Genes: (WP_060825158.1 and WP_060826105.1) or (WP_060826105.1 and WP_060826972.1) or (WP_060826105.1 and WP_082709166.1)
Subsystem: Methane metabolism

1. Formate Dehydrogenase(Ferredoxin dependent)
   CO2 + H+ + Ferredoxin (reduced form 4:2) => Formate + Ferredoxin (oxidized form 4:2)  (cytosol)
   Genes: WP_060825119.1
Subsystem: Wood Ljungadhl Pathway

1. Quinon:iron(III) oxidoreductase
   2 Fe3+ [extracellular space] + Ubiquinol [cytosol] => 2 Fe2+ [extracellular space] + 2 H+ [extracellular space] + Ubiquinone [cytosol]
2. NADH dehydrogenase
   3 H+ [cytosol] + Nicotinamide adenine dinucleotide - reduced [cytosol] + Ubiquinone [cytosol] => Nicotinamide adenine dinucleotide [cytosol] + 2 H+ [extracellular space] + Ubiquinol [cytosol]
   Genes: WP_060826627.1
Subsystem: Energy Metabolism

1. Gamma-hydroxybutyrate dehydrogenase (NADPH), EC 1.1.1.-, 1.1.1.
   H+ + Nicotinamide adenine dinucleotide phosphate - reduced + Succinic semialdehyde <=> Gamma-hydroxybutyrate + Nicotinamide adenine dinucleotide phosphate  (cytosol)
   Genes: WP_060826332.1
2. Isobutyryl-CoA mutase, EC 5.4.99.13
   Butanoyl-CoA <=> Isobutyryl-CoA  (cytosol)
Subsystem: Central Metabolism

1. Glycerate kinase, EC 2.7.1.31
   ATP + (R)-Glycerate => 3-Phospho-D-glycerate + ADP + H+  (cytosol)
   Genes: WP_060824968.1
2. Glycolate dehydrogenase (NAD), EC 1.1.1.79
   Glyoxylate + H+ + Nicotinamide adenine dinucleotide - reduced => Glycolate + Nicotinamide adenine dinucleotide  (cytosol)
   Genes: WP_060826332.1
Subsystem: Glyoxylate Metabolism

1. Hydroxylamine reductase, EC 1.7.99.1
   2 H+ + Nicotinamide adenine dinucleotide - reduced + Hydroxylamine => H2O + Nicotinamide adenine dinucleotide + Ammonium  (cytosol)
   Genes: WP_060826561.1
2. NTRARz
   Nitrate + Reduced thioredoxin => H2O + Nitrite + Oxidized thioredoxin  (cytosol)
   Genes: WP_039671980.1
Subsystem: Nitrite metabolism

1. HCO3 equilibration reaction, EC 4.2.1.1
   CO2 + H2O <=> H+ + Bicarbonate  (cytosol)
   Genes: WP_039672945.1 (can also be spontaneous)
Subsystem: Butanoate metabolism

1. Methyl cis aconitase
   2-Methylcitrate <=> Methylisocitrate  (cytosol)
Subsystem: Carbohydrates and related molecules

1. 2C-methyl-D-erythritol 2,4 cyclodiphosphate dehydratase
   2-C-methyl-D-erythritol 2,4-cyclodiphosphate + H+ => 1-hydroxy-2-methyl-2-(E)-butenyl 4-diphosphate + H2O  (cytosol)
   Genes: WP_060825559.1
Subsystem: Polyprenyl Metabolism

1. Methylmalonate-semialdehyde dehydrogenase (propanol), EC 1.2.1.87
   Coenzyme A + Nicotinamide adenine dinucleotide + Propanal <=> H+ + Nicotinamide adenine dinucleotide - reduced + Propanoyl-CoA  (cytosol)
Subsystem: 1 2 Propanediol Catabolism

1. Ammomnium proton dissociation
   H+ + Ammonia <=> Ammonium  (cytosol)
   Genes: none (spontaneous)
Subsystem: Other

1. Nucleoside-triphosphatase (ATP), EC 3.6.4.9
   ATP + H2O => ADP + H+ + Phosphate  (cytosol)
   Genes: WP_039672659.1 or WP_060825412.1
2. ATP maintenance requirement, EC 3.6.1.15, 3.6.1.3, 3.6.1.5
   ATP + H2O => ADP + H+ + Phosphate  (cytosol)
   Genes: none (spontaneous)
Subsystem: Biomass and maintenance functions

1. Nitrite Reductase (hydroxylamine forming)
   5 H+ + Nitrite + 2 Ferredoxin (reduced form 4:2) => H2O + 2 Ferredoxin (oxidized form 4:2) + Hydroxylamine  (cytosol)
Subsystem: Nitrate Reduction Pathway

1. Phenylacetic acid transport via outer membrane porin
   Phenylacetic acid [extracellular space] <=> Phenylacetic acid [periplasm]
Subsystem: Aromatic Acid Breakdown

1. Polyphosphate kinase
   ATP + Diphosphate => ADP + Inorganic triphosphate  (cytosol)
   Genes: WP_060825553.1 or WP_060825747.1
2. Polyphosphate kinase
   ATP + Phosphate => ADP + Diphosphate  (cytosol)
   Genes: WP_060825747.1
Subsystem: Respiration

1. Phosphoribosylformylglycinamidine synthase, EC 6.3.5.3
   ATP + N2-Formyl-N1-(5-phospho-D-ribosyl)glycinamide + L-Glutamine + H2O => ADP + 2-(Formamido)-N1-(5-phospho-D-ribosyl)acetamidine + L-Glutamate + 2 H+ + Phosphate  (cytosol)
   Genes: WP_039672745.1 and WP_060825675.1 and WP_060825714.1
Subsystem: Nucleotides and nucleic acids

1. Sulfate adenylyltransferase, EC 2.7.7.4
   ATP + H+ + Sulfate => Adenosine 5'-phosphosulfate + Diphosphate  (cytosol)
   Genes: WP_060825460.1 or (WP_060825025.1 and WP_060825026.1)
Subsystem: Nucleotides

1. Succinate transport via ABC system
   ATP [cytosol] + H2O [cytosol] + Succinate [extracellular space] => ADP [cytosol] + H+ [cytosol] + Phosphate [cytosol] + Succinate [cytosol]
   Genes: WP_060826546.1
Subsystem: SUCC transport

1. DTDP-4-dehydrorhamnose reductase, EC 1.1.1.133
   DTDP-L-rhamnose + Nicotinamide adenine dinucleotide phosphate <=> DTDP-4-dehydro-6-deoxy-L-mannose + H+ + Nicotinamide adenine dinucleotide phosphate - reduced  (cytosol)
   Genes: WP_060825343.1
Subsystem: Lipopolysaccharide biosynthesis

1. Hydrogen peroxide reductase (thioredoxin), EC 1.11.1.16
   Hydrogen peroxide + Reduced thioredoxin => 2 H2O + Oxidized thioredoxin  (cytosol)
   Genes: (WP_039675128.1 and WP_060826788.1) or (WP_060826664.1 and WP_060826788.1)
Subsystem: Cofactor and Prosthetic Group Metabolism

1. L-allo-Threonine Aldolase, EC 4.1.2.5
   L-Allo-threonine => Acetaldehyde + Glycine  (cytosol)
   Genes: WP_060826254.1
2. Threonine aldolase, EC 4.1.2.5
   L-Threonine => Acetaldehyde + Glycine  (cytosol)
   Genes: WP_060826254.1
Subsystem: Glycine, serine, alanine, and threonine metabolism

1. L-threonine transport via ABC system
   ATP [cytosol] + H2O [cytosol] + L-Threonine [extracellular space] => ADP [cytosol] + H+ [cytosol] + Phosphate [cytosol] + L-Threonine [cytosol]
   Genes: WP_041962160.1 and WP_060826540.1 and WP_060826541.1 and WP_060826542.1 and WP_060826655.1
Subsystem: ATP-driven transport

1. TMDSf, EC 2.1.1.45
   DUMP + Reduced FMN + 5,10-Methylenetetrahydrofolate => DTMP + FMN + 5,6,7,8-Tetrahydrofolate  (cytosol)
   Genes: WP_041962778.1
Subsystem: Nucleotide interconversion

1. Thiaminase, EC 3.5.99.2
   H2O + Thiamin => 4-Amino-5-hydroxymethyl-2-methylpyrimidine + 4-Methyl-5-(2-hydroxyethyl)-thiazole + H+  (cytosol)
Subsystem: Thiamine metabolism

1. UDP-N-acetyl-D-glucosamine 2-epimerase (Hydrolysis), EC 5.1.3.7
   H2O + UDP-N-acetyl-D-glucosamine => N-Acetyl-D-mannosamine + H+ + UDP  (cytosol)
   Genes: WP_060825404.1
Subsystem: Aminosugar metabolism